Tetrahydrofolate interconversion in Alloprevotella tannerae ATCC 51259

Class: One-carbon metabolism. Proteins placed by automatic annotation (unreviewed entries).

Member: glycine hydroxymethyltransferase (EC 2.1.2.1). Genes: glyA (GCWU000325_01703, C9LHN7)
  (6R)-5,10-methylene-5,6,7,8-tetrahydrofolate + glycine + H2O = (6S)-5,6,7,8-tetrahydrofolate + L-serine [RHEA:15481]
Member: formate--tetrahydrofolate ligase (EC 6.3.4.3). Genes: fhs (GCWU000325_01305, C9LGG2)
  (6S)-5,6,7,8-tetrahydrofolate + formate + ATP = (6R)-10-formyltetrahydrofolate + ADP + phosphate [RHEA:20221]
Member: methenyltetrahydrofolate cyclohydrolase (EC 3.5.4.9); methylenetetrahydrofolate dehydrogenase (NADP(+)) (EC 1.5.1.5). Genes: folD (GCWU000325_00127, C9LD34)
  (6R)-5,10-methenyltetrahydrofolate + H2O = (6R)-10-formyltetrahydrofolate + H(+) [RHEA:23700]
  (6R)-5,10-methylene-5,6,7,8-tetrahydrofolate + NADP(+) = (6R)-5,10-methenyltetrahydrofolate + NADPH [RHEA:22812]
